# Aradu.W3YFQ targets

Organism: Arachis duranensis
Source: PlantRegMap
Method: promoter scan with the factor's binding motif, no further support

Genes with the motif in their promoter (549):
Aradu.0060C, Aradu.012LD, Aradu.03VTT, Aradu.08Y7C, Aradu.09NV4, Aradu.09XLX, Aradu.0B5C5, Aradu.0EG1Y, Aradu.0H33Q, Aradu.0HA70, Aradu.0K11B, Aradu.0P9WS, Aradu.0QF6H, Aradu.0WJ0J, Aradu.0X03H, Aradu.0X2PN, Aradu.12SP2, Aradu.12UHM, Aradu.132XZ, Aradu.13E7W, Aradu.18HYX, Aradu.1EG04, Aradu.1H4CB, Aradu.1HI9W, Aradu.1IB59,
Aradu.1QJ22, Aradu.1U372, Aradu.1UK1U, Aradu.1V55H, Aradu.1X6Z1, Aradu.214XN, Aradu.21NS7, Aradu.22647, Aradu.22FAW, Aradu.262W4, Aradu.283VB, Aradu.28IY4, Aradu.2AL0N, Aradu.2BH21, Aradu.2C6M7, Aradu.2HR11, Aradu.2K88G, Aradu.2L1IQ, Aradu.2NM82, Aradu.2Q7VA, Aradu.2W57A, Aradu.2WJ8B, Aradu.2YF2R, Aradu.33LXX, Aradu.356IA,
Aradu.381YR, Aradu.3Q89L, Aradu.3U187, Aradu.3V9TC, Aradu.3ZA95, Aradu.40DSM, Aradu.40EPU, Aradu.40VD3, Aradu.413T7, Aradu.41A52, Aradu.41SKQ, Aradu.42DJD, Aradu.43DQ3, Aradu.43LTP, Aradu.461JS, Aradu.46B2P, Aradu.4727V, Aradu.477JJ, Aradu.49B5R, Aradu.4D4A9, Aradu.4GP7H, Aradu.4GU9T, Aradu.4IF84, Aradu.4KL7W, Aradu.4LR8A,
Aradu.4S1TT, Aradu.52QQD, Aradu.53TU3, Aradu.53X94, Aradu.54DLE, Aradu.57RVQ, Aradu.58DAR, Aradu.58ZND, Aradu.5D0H9, Aradu.5DY0E, Aradu.5E0HP, Aradu.5HK3Y, Aradu.5HP2Z, Aradu.5ID05, Aradu.5Q2BB, Aradu.5SU2D, Aradu.61UVS, Aradu.62CWM, Aradu.647X1, Aradu.64XUQ, Aradu.66ULW, Aradu.681W4, Aradu.69H8E, Aradu.6C2JR, Aradu.6CQ40,
Aradu.6H2KK, Aradu.6R69J, Aradu.6Y32F, Aradu.6YX1J, Aradu.719RT, Aradu.72AL0, Aradu.745AE, Aradu.75AYZ, Aradu.75Z8Y, Aradu.78C13, Aradu.78DJA, Aradu.78VTW, Aradu.7946Q, Aradu.79DLY, Aradu.7K688, Aradu.7M2YR, Aradu.7M3LI, Aradu.7N2UH, Aradu.7P3Q2, Aradu.7PG44, Aradu.7Y15X, Aradu.82ZX0, Aradu.845NU, Aradu.84MS6, Aradu.84U8V,
Aradu.87LE7, Aradu.8C4W9, Aradu.8D7HR, Aradu.8D96M, Aradu.8EA1J, Aradu.8G2XG, Aradu.8H1H0, Aradu.8VM1V, Aradu.8W1TJ, Aradu.91S78, Aradu.9341P, Aradu.93Y3Y, Aradu.98NSS, Aradu.99D4T, Aradu.9G1ER, Aradu.9II7T, Aradu.9K4DA, Aradu.9P2II, Aradu.9S6MI, Aradu.9UF0I, Aradu.9X3V7, Aradu.A050J, Aradu.A595A, Aradu.A7T72, Aradu.A7Z3C,
Aradu.A8B4S, Aradu.AD6QD, Aradu.AH6MZ, Aradu.AK14P, Aradu.AKR4I, Aradu.AM9WK, Aradu.AQ9PW, Aradu.AU5EF, Aradu.AUY5X, Aradu.AZ93R, Aradu.B18E9, Aradu.B5E0M, Aradu.B5K6R, Aradu.BA168, Aradu.BE92V, Aradu.BF8NJ, Aradu.BI5M4, Aradu.BMJ8R, Aradu.BV0EF, Aradu.BV2ZB, Aradu.BYL0B, Aradu.C1VYE, Aradu.C2P73, Aradu.C73EV, Aradu.C7MSM,
Aradu.C9WV0, Aradu.CAP3X, Aradu.CBB8Q, Aradu.CFW7L, Aradu.CG33N, Aradu.CG6TY, Aradu.CGP74, Aradu.CJ47Z, Aradu.CK4T7, Aradu.CM89H, Aradu.CQ5LI, Aradu.CR73K, Aradu.CT56X, Aradu.CTG46, Aradu.CZ0RN, Aradu.D1HZX, Aradu.D3L09, Aradu.D4F55, Aradu.D5ZBD, Aradu.D62MZ, Aradu.D7XHL, Aradu.D8TEB, Aradu.D9CZU, Aradu.DCZ6C, Aradu.DEI3I,
Aradu.DK53P, Aradu.DLY9D, Aradu.DQH1A, Aradu.DS8WF, Aradu.DY43A, Aradu.E090E, Aradu.E3BM6, Aradu.E3EVC, Aradu.E7K70, Aradu.E9QIB, Aradu.EH8AI, Aradu.EI543, Aradu.EL2Y2, Aradu.ELV3Q, Aradu.EM2BW, Aradu.EM3SB, Aradu.EPT23, Aradu.EQ3HU, Aradu.EQ5L3, Aradu.EVB44, Aradu.EX5YL, Aradu.F4VRK, Aradu.F510W, Aradu.F5SDH, Aradu.F6LZ6,
Aradu.F7HI6, Aradu.F7JSM, Aradu.F9Z2G, Aradu.FBX8G, Aradu.FE01A, Aradu.FH1Z4, Aradu.FH2AB, Aradu.FR57X, Aradu.FU7NG, Aradu.FW65S, Aradu.FYR36, Aradu.FZZ3Q, Aradu.G0B5Z, Aradu.G1YNF, Aradu.G3AR6, Aradu.G41Q4, Aradu.G4DCM, Aradu.G7065, Aradu.G8H5M, Aradu.G8IB0, Aradu.G9G5G, Aradu.G9TCA, Aradu.GC5S7, Aradu.GF3W7, Aradu.GI97Q,
Aradu.GL7L0, Aradu.GM5CI, Aradu.GS201, Aradu.GU2WH, Aradu.GV44J, Aradu.GX25B, Aradu.GZ89R, Aradu.H2FGH, Aradu.H2G5C, Aradu.H5E9P, Aradu.H6G3V, Aradu.H78AL, Aradu.H79Q1, Aradu.H7D2E, Aradu.H7D6Y, Aradu.H8LG3, Aradu.H8XF8, Aradu.H9ZSN, Aradu.HPG6B, Aradu.HS592, Aradu.HU3I3, Aradu.HUQ2L, Aradu.HWP1N, Aradu.I29MY, Aradu.I2H6I,
Aradu.I2MSY, Aradu.I62QK, Aradu.I83YD, Aradu.I9EXT, Aradu.I9JU3, Aradu.IB9IK, Aradu.IG7XW, Aradu.IH0N2, Aradu.II9HS, Aradu.IID48, Aradu.IJ8FU, Aradu.IKH0N, Aradu.INY0U, Aradu.IP8CY, Aradu.IS0KS, Aradu.IS5YT, Aradu.ITS9N, Aradu.ITU0P, Aradu.IW8J6, Aradu.IX7GB, Aradu.J2BV7, Aradu.J3UKS, Aradu.J568K, Aradu.J67TY, Aradu.JBM4A,
Aradu.JE3HH, Aradu.JI7QV, Aradu.JI8A7, Aradu.JK2EG, Aradu.JK9P5, Aradu.JL8FJ, Aradu.JMX17, Aradu.JN299, Aradu.JN9JX, Aradu.JR4KW, Aradu.JR9SL, Aradu.JU0ME, Aradu.K05BK, Aradu.K11AV, Aradu.K2K8G, Aradu.K2UUX, Aradu.K4NXS, Aradu.K65B5, Aradu.K8XCN, Aradu.KJ4ZH, Aradu.KJ74K, Aradu.KJS4W, Aradu.KNP7I, Aradu.KP12T, Aradu.KS0F0,
Aradu.KT6I1, Aradu.KV1U9, Aradu.KWJ2K, Aradu.KZ75F, Aradu.L0ZRS, Aradu.L9SJ9, Aradu.LG1XI, Aradu.M0KHJ, Aradu.M0XAT, Aradu.M2K4S, Aradu.M5AZ6, Aradu.M66BW, Aradu.M6J76, Aradu.M6SLA, Aradu.M707Y, Aradu.M73HN, Aradu.M756A, Aradu.M77QI, Aradu.MD14G, Aradu.MD6LF, Aradu.ME340, Aradu.MF1QL, Aradu.MF82K, Aradu.MI8WP, Aradu.MQ4WG,
Aradu.MS5GE, Aradu.MTF1I, Aradu.MU3NS, Aradu.MVM9Y, Aradu.MW1NF, Aradu.MZL9J, Aradu.N0K5E, Aradu.N2UVI, Aradu.N4JRS, Aradu.N4UMX, Aradu.N610V, Aradu.N624Z, Aradu.N6M6P, Aradu.N6RAF, Aradu.N7F34, Aradu.NF6WC, Aradu.NFN5F, Aradu.NJ2WV, Aradu.NM3PR, Aradu.NN33W, Aradu.NP81U, Aradu.NVC5P, Aradu.NWE43, Aradu.P0L23, Aradu.P1CU1,
Aradu.P4R4T, Aradu.P6B7L, Aradu.P7XEX, Aradu.PDT3I, Aradu.PF28J, Aradu.PI7D5, Aradu.PIQ7X, Aradu.PLM7U, Aradu.PVI1D, Aradu.PXT5K, Aradu.Q0IU3, Aradu.Q0NF8, Aradu.Q0U65, Aradu.Q0WR7, Aradu.Q1885, Aradu.Q1TIK, Aradu.Q228D, Aradu.Q2AUY, Aradu.Q42UT, Aradu.Q4JCR, Aradu.Q5BZB, Aradu.Q7212, Aradu.QCH6Q, Aradu.QD3VG, Aradu.QE2M1,
Aradu.QEI5A, Aradu.QES0M, Aradu.QMM7L, Aradu.QUR5S, Aradu.QVD5S, Aradu.R0QFU, Aradu.R1GIP, Aradu.R24QW, Aradu.R3DJ0, Aradu.R3I62, Aradu.R4V51, Aradu.R7CBM, Aradu.R7VQG, Aradu.R8A6M, Aradu.RA8II, Aradu.RCC08, Aradu.RF6NR, Aradu.RHB1S, Aradu.RI35R, Aradu.RLJ5U, Aradu.RM4X5, Aradu.RQH55, Aradu.RR8PW, Aradu.RRR8S, Aradu.RT3AL,
Aradu.RU8ZD, Aradu.RUD50, Aradu.RW4KA, Aradu.RZ6Q3, Aradu.S056J, Aradu.S14PW, Aradu.S2S1T, Aradu.S2WWI, Aradu.S4I37, Aradu.S4ICT, Aradu.S8QXC, Aradu.SFR1G, Aradu.SH8LP, Aradu.SP98G, Aradu.ST3ZN, Aradu.STH91, Aradu.SU8VS, Aradu.SX6G4, Aradu.T02SH, Aradu.T04DC, Aradu.T08NC, Aradu.T0H4B, Aradu.T1DCS, Aradu.T42JA, Aradu.T4VTL,
Aradu.T939V, Aradu.TD3N5, Aradu.TDN07, Aradu.TGV6P, Aradu.TH902, Aradu.TN2VA, Aradu.TSY93, Aradu.TTG74, Aradu.TYU1B, Aradu.U012P, Aradu.U0WRW, Aradu.U1MJX, Aradu.U2BB7, Aradu.U4AXA, Aradu.U7A5U, Aradu.U7XIV, Aradu.U9UPW, Aradu.UD5RI, Aradu.UGS4Q, Aradu.UGX6Y, Aradu.UM1Y9, Aradu.URN8W, Aradu.UTE2T, Aradu.V1Z6T, Aradu.V2AUT,
Aradu.V4CWI, Aradu.V4LQV, Aradu.V57PI, Aradu.V6900, Aradu.V6P21, Aradu.V6R3Z, Aradu.V6ZNL, Aradu.V7W75, Aradu.V8Q19, Aradu.VD763, Aradu.VD7GZ, Aradu.VM1WJ, Aradu.VN2IE, Aradu.VTE87, Aradu.W0D1K, Aradu.W59W1, Aradu.W7F5C, Aradu.W87GJ, Aradu.W8Y2J, Aradu.W96YS, Aradu.W9JMR, Aradu.WEZ9F, Aradu.WM9R6, Aradu.WQY6T, Aradu.WRL08,
Aradu.WV5C5, Aradu.WWQ05, Aradu.X022E, Aradu.X0WY3, Aradu.X1RR8, Aradu.X31Y2, Aradu.X3TFJ, Aradu.X4HEP, Aradu.X5ND8, Aradu.X7SSS, Aradu.XBQ2A, Aradu.XC1WF, Aradu.XCW3G, Aradu.XDE3N, Aradu.XEX7M, Aradu.XF8VR, Aradu.XK6YJ, Aradu.XLP63, Aradu.XUN74, Aradu.XVQ80, Aradu.Y1LT0, Aradu.Y2Q2L, Aradu.Y3PUS, Aradu.Y5B7U, Aradu.Y66P0,
Aradu.Y7IE8, Aradu.Y80SQ, Aradu.YCV5C, Aradu.YFC0U, Aradu.YGS80, Aradu.YPG9B, Aradu.YRW97, Aradu.YVR6H, Aradu.YW5TG, Aradu.YWN27, Aradu.Z156R, Aradu.Z31WB, Aradu.Z5EKS, Aradu.Z6GMH, Aradu.Z8JSI, Aradu.ZBR4N, Aradu.ZC46A, Aradu.ZC5VT, Aradu.ZC8B7, Aradu.ZD7IF, Aradu.ZG8UW, Aradu.ZN5WY, Aradu.ZNB3V, Aradu.ZUK5J
